# carnitine-acylcarnitine translocase deficiency

Organism: Rattus rattus
Source: Rat Genome Database Pathway Ontology annotations
Evidence codes: ISO sequence orthology

A rare autosomal recessive condition resulting from alteration in long-fatty acid oxidation and due to defects in the SLC25A20 gene.

Genes annotated directly: ISO from SMPDB (10):
- Pex11g (peroxisomal biogenesis factor 11 gamma)
- Abcd1 (ATP binding cassette subfamily D member 1)
- Slc25a20 (solute carrier family 25 member 20)
- Crot (carnitine O-octanoyltransferase)
- Cpt2 (carnitine palmitoyltransferase 2)
- Pex14 (peroxisomal biogenesis factor 14)
- Abcd2 (ATP binding cassette subfamily D member 2)
- Crat (carnitine O-acetyltransferase)
- Acsl1 (acyl-CoA synthetase long chain family member 1)
- Pex13 (peroxisomal biogenesis factor 13)

Identifier: PW:0002506
Parent terms: is a inborn error of lipid metabolism pathway
